Glycerol fermentation in Penicillium freii

Class: Polyol metabolism. Proteins placed by automatic annotation (unreviewed entries).

Sub-pathway: glycerone phosphate from glycerol (oxidative route)
Step 2 of 2: glycerone kinase (EC 2.7.1.29); triokinase (EC 2.7.1.28). Genes: ACN42_g4219 (A0A101MLS7)
  dihydroxyacetone + ATP = dihydroxyacetone phosphate + ADP + H(+) [RHEA:15773]
  D-glyceraldehyde + ATP = D-glyceraldehyde 3-phosphate + ADP + H(+) [RHEA:13941]
